A KEGG organism pathway
Organism: Formosa sp. Hel1_33_131 (Prokaryotes > Bacteria > Bacteroidota > Formosa)
The steps and any description are KEGG's general ones. This genome's genes are matched to them by orthology.

[Reaction sequence 1]
1) UDP-glucose => UDP-glucuronate. UDP-glucose + H2O + 2 NAD+ <=> UDP-glucuronate + 2 NADH + 2 H+ (R00286, EC 1.1.1.22). Catalysed by UDPglucose 6-dehydrogenase: FORMB_06590.
2) UDP-glucuronate <=> UDP-D-galacturonate (R01385, EC 5.1.3.6). Catalysed by UDP-glucuronate 4-epimerase: FORMB_06580.

[Further reactions]
D-Glucuronolactone <=> D-Glucarate. D-Glucuronolactone + NAD+ + 2 H2O <=> D-Glucarate + NADH + H+ (R02957, EC 1.2.1.3). Catalysed by aldehyde dehydrogenase (NAD+): FORMB_24770.
2,5-Dioxopentanoate <=> 2-Oxoglutarate. 2,5-Dioxopentanoate + NADP+ + H2O <=> 2-Oxoglutarate + NADPH + H+ (R00264, EC 1.2.1.26, 1.2.1.3). Catalysed by aldehyde dehydrogenase (NAD+): FORMB_24770; 2,5-dioxopentanoate dehydrogenase: FORMB_08980.

The pathway described above: Ascorbate and aldarate metabolism - Formosa sp. Hel1_33_131
KEGG pathway for00053
Class: Metabolism > Carbohydrate metabolism

[Modules complete in this genome]
UDP-GlcA/GalA biosynthesis, UDP-Glc => UDP-GlcA => UDP-GalA (M00999)
